One subsystem of EMBL GEMs Pseudorhodobacter antarcticus KCTC 23700, a genome-scale metabolic model of Pseudorhodobacter antarcticus KCTC 23700: 9 reactions and 7 genes.
The model file names no subsystems; reactions are grouped by the subsystem or pathway that their identifiers have in BiGG, VMH, KEGG or MetaCyc, so a group may be only a fragment of its pathway.

1. Aldehyde dehydrogenase  propanal  NAD
   H2O + NAD+ + Propanal => 2 H+ + NADH + Propionate (n-C3:0)  (cytosol)
   Genes: WP_050520055.1

2. Aldehyde dehydrogenase  aminoacetaldehyde  NAD
   H2O + NAD+ + Aminoacetaldehyde => Glycine + H+ + NADH  (cytosol)
   Genes: WP_050520055.1

3. Aldehyde dehydrogenase  hexanal  NAD, EC 1.2.1.3, 1.2.1.36, 1.2.1.48
   H2O + NAD+ + Hexanal => 2 H+ + Hexanoate (n-C6:0) + NADH  (cytosol)
   Genes: WP_050520055.1

4. FORAMD, EC 3.5.1.49
   H2O + Formamide => Formate + Ammonium  (cytosol)
   Genes: WP_050517969.1 or WP_050521105.1

5. Galactarate dehydratase, EC 4.2.1.42
   D Galactarate => H2O + 5 Dehydro 4 deoxy D glucarate  (cytosol)
   Genes: WP_050520110.1

6. 5 dehydro 4 deoxyglucarate aldolase, EC 4.1.2.20
   5 Dehydro 4 deoxy D glucarate => Pyruvate + 2 Hydroxy 3 oxopropanoate  (cytosol)

7. 2 hydroxy 3 oxopropionate reductase  NAD, EC 1.1.1, 1.1.1.60
   (R)-Glycerate + NAD+ <=> H+ + NADH + 2 Hydroxy 3 oxopropanoate  (cytosol)
   Genes: WP_050519211.1

8. Maltodextrin glucosidase  dextrin
   2 H2O + Dextrin => 2 D-Glucose  (cytosol)
   Genes: WP_050520252.1

9. Tartrate decarboxylase, EC 4.1.1.73
   H+ + L-tartrate => CO2 + (R)-Glycerate  (cytosol)
   Genes: WP_050519901.1

Genes: WP_050520055.1, WP_050517969.1, WP_050521105.1, WP_050520110.1, WP_050519211.1, WP_050520252.1, WP_050519901.1

Subsystem: Carbohydrates and related molecules